Oxidoreductases: acting on single donors with incorporation of molecular oxygen (oxygenases). The oxygen incorporated need not be derived from O2 (EC 1.13) in the metabolic network rhea_PICST of Scheffersomyces stipitis (strain ATCC 58785 / CBS 6054 / NBRC 10063 / NRRL Y-11545) (Yeast) (Pichia stipitis)

- 3-hydroxyanthranilate 3,4-dioxygenase: 3-hydroxyanthranilate + O2 <=> (2Z,4Z)-2-amino-3-carboxymuconate 6-semialdehyde [generic compartment 1]. Genes: BNA1. EC 1.13.11.6
